# External stimuli response > toxic compounds > arsenic > glutathione-mediated detoxification

Organism: Gossypium hirsutum
Source: MapMan bin assignment (PLAZA 5.0)

External stimuli response > toxic compounds > arsenic > glutathione-mediated detoxification > phytochelatin synthase (PCS) (4):
Gohir.A07G204800, Gohir.D07G210800, Gohir.D11G138100, Gohir.A11G132100

External stimuli response > toxic compounds > arsenic > glutathione-mediated detoxification > class lambda glutathione S-transferase (7):
- Gohir.A01G218300
- Gohir.A01G218400
- Gohir.A09G160500
- Gohir.A13G020900
- Gohir.D01G207200
- Gohir.D09G156100
- Gohir.D13G021400

Identifier: 26.7.2.3
Parent bin: External stimuli response > toxic compounds > arsenic
Child terms with annotated genes: External stimuli response > toxic compounds > arsenic > glutathione-mediated detoxification > phytochelatin synthase (PCS) (4); External stimuli response > toxic compounds > arsenic > glutathione-mediated detoxification > class lambda glutathione S-transferase (7)
